EMBL GEMs Bordetella bronchiseptica 253: Transport, Inner Membrane
Organism: Bordetella bronchiseptica 253
135 reactions and 129 genes.
The model file names no subsystems; reactions are grouped by the subsystem or pathway that their identifiers have in BiGG, VMH, KEGG or MetaCyc, so a group may be only a fragment of its pathway.

reaction | equation | compartment | EC | gene rule | PMID
1,2 diacylglycerol transport via flipping (periplasm to cytoplasm, n-C16:1) | 1,2-Diacyl-sn-glycerol (dihexadec-9-enoyl, n-C16:1) [periplasm] -> 1,2-Diacyl-sn-glycerol (dihexadec-9-enoyl, n-C16:1) [cytosol] | several | - | - | -
1,2 diacylglycerol transport via flipping (periplasm to cytoplasm, n-C18:1) | 1,2-Diacyl-sn-glycerol (dioctadec-11-enoyl, n-C18:1) [periplasm] -> 1,2-Diacyl-sn-glycerol (dioctadec-11-enoyl, n-C18:1) [cytosol] | several | - | - | -
2-Acyl-sn-glycero-3-phosphoethanolamine (n-C14:0) transporter via facilitated diffusion (periplasm) | 2-Acyl-sn-glycero-3-phosphoethanolamine (n-C14:0) [periplasm] -> 2-Acyl-sn-glycero-3-phosphoethanolamine (n-C14:0) [cytosol] | several | - | YP_006970639.1 | -
2-Acyl-sn-glycero-3-phosphoethanolamine (n-C14:1) transporter via facilitated diffusion (periplasm) | 2-Acyl-sn-glycero-3-phosphoethanolamine (n-C14:1) [periplasm] -> 2-Acyl-sn-glycero-3-phosphoethanolamine (n-C14:1) [cytosol] | several | - | YP_006970639.1 | -
2-Acyl-sn-glycero-3-phosphoethanolamine (n-C16:0) transporter via facilitated diffusion (periplasm) | 2-Acyl-sn-glycero-3-phosphoethanolamine (n-C16:0) [periplasm] -> 2-Acyl-sn-glycero-3-phosphoethanolamine (n-C16:0) [cytosol] | several | - | YP_006970639.1 | -
2-Acyl-sn-glycero-3-phosphoethanolamine (n-C18:0) transporter via facilitated diffusion (periplasm) | 2-Acyl-sn-glycero-3-phosphoethanolamine (n-C18:0) [periplasm] -> 2-Acyl-sn-glycero-3-phosphoethanolamine (n-C18:0) [cytosol] | several | - | YP_006970639.1 | -
2DHGLCNkt tpp | H+ [periplasm] + 2-Dehydro-D-gluconate [periplasm] -> H+ [cytosol] + 2-Dehydro-D-gluconate [cytosol] | several | - | - | -
3OXOADPt LPAREN pp RPAREN | H+ [periplasm] + 3-Oxoadipate [periplasm] <-> H+ [cytosol] + 3-Oxoadipate [cytosol] | several | - | YP_006967516.1 | -
4-hydroxybenzoaldehyde transport in via proton symport  (periplasm) | H+ [periplasm] + 4-Hydroxybenzaldehyde [periplasm] -> H+ [cytosol] + 4-Hydroxybenzaldehyde [cytosol] | several | - | - | -
4 hydroxyphenylacetate transport in via proton symport periplasm | H+ [periplasm] + 4-Hydroxyphenylacetate [periplasm] -> H+ [cytosol] + 4-Hydroxyphenylacetate [cytosol] | several | - | YP_006968377.1 | -
Acetoacetate transport via proton symport  (periplasm) | Acetoacetate [periplasm] + H+ [periplasm] <-> Acetoacetate [cytosol] + H+ [cytosol] | several | - | YP_006970178.1 | -
Acetate reversible transport via proton symport (periplasm) | Acetate [periplasm] + H+ [periplasm] <-> Acetate [cytosol] + H+ [cytosol] | several | - | YP_006970533.1 | -
Na+/Acetate symport (periplasm) | Acetate [periplasm] + Sodium [periplasm] <-> Acetate [cytosol] + Sodium [cytosol] | several | - | YP_006970533.1 | -
Adenine transport via proton symport (reversible) (periplasm) | Adenine [periplasm] + H+ [periplasm] <-> Adenine [cytosol] + H+ [cytosol] | several | - | YP_006966906.1 | -
L-alanine transport via ABC system (periplasm) | ATP [cytosol] + H2O [cytosol] + L-Alanine [periplasm] -> ADP [cytosol] + L-Alanine [cytosol] + H+ [cytosol] + Phosphate [cytosol] | several | - | (YP_006966789.1 and YP_006966790.1 and YP_006966791.1 and YP_006966792.1 and YP_006966800.1) or (YP_006966789.1 and YP_006966790.1 and YP_006966792.1 and YP_006966800.1 and YP_006967559.1) | -
D-alanyl-D-alanine (DalaDala) transport via ABC system (periplasm) | ATP [cytosol] + H2O [cytosol] + D-Alanyl-D-alanine [periplasm] -> ADP [cytosol] + D-Alanyl-D-alanine [cytosol] + H+ [cytosol] + Phosphate [cytosol] | several | - | (YP_006966422.1 and YP_006966423.1 and YP_006969733.1 and YP_006969863.1 and YP_006970413.1) or (YP_006966422.1 and YP_006966423.1 and YP_006969733.1 and YP_006970412.1 and YP_006970413.1) or (YP_006966423.1 and YP_006967700.1 and YP_006969733.1 and YP_006969863.1 and YP_006970413.1) | -
Arsenite efflux via ATP hydrolysis (periplasm) | Arsenite [cytosol] + ATP [cytosol] + H2O [cytosol] -> ADP [cytosol] + H+ [cytosol] + Phosphate [cytosol] + Arsenite [periplasm] | several | 3.6.3.16 | YP_006968324.1 | -
Arsenate reversible transport via symport (periplasm) | H+ [periplasm] + Arsenate [periplasm] <-> Arsenate [cytosol] + H+ [cytosol] | several | - | - | -
L-aspartate transport via ABC system (periplasm) | ATP [cytosol] + H2O [cytosol] + L-Aspartate [periplasm] -> ADP [cytosol] + L-Aspartate [cytosol] + H+ [cytosol] + Phosphate [cytosol] | several | 3.6.3.21 | (YP_006969132.1 and YP_006969133.1 and YP_006969909.1 and YP_006969910.1) or (YP_006969133.1 and YP_006969909.1 and YP_006969910.1 and YP_006969911.1) or (YP_006970010.1 and YP_006970011.1 and YP_006970012.1 and YP_006970013.1) | -
Butanesulfonate transport via ABC system (periplasm) | ATP [cytosol] + H2O [cytosol] + Butanesulfonate [periplasm] -> ADP [cytosol] + Butanesulfonate [cytosol] + H+ [cytosol] + Phosphate [cytosol] | several | - | (YP_006966250.1 and YP_006969363.1 and YP_006969364.1) or (YP_006966366.1 and YP_006968436.1 and YP_006968847.1) or (YP_006966366.1 and YP_006968436.1 and YP_006970243.1) or (YP_006966366.1 and YP_006968436.1 and YP_006970418.1) or (YP_006968368.1 and YP_006969363.1 and YP_006969364.1) or (YP_006968368.1 and YP_006969364.1 and YP_006970143.1) or (YP_006968436.1 and YP_006970418.1 and YP_006970827.1) | -
Butyrate transport via proton symport, reversible (periplasm) | Butyrate (n-C4:0) [periplasm] + H+ [periplasm] <-> Butyrate (n-C4:0) [cytosol] + H+ [cytosol] | several | - | YP_006970178.1 or YP_006970533.1 | -
Butyrate transport via sodium symport (periplasm) | Butyrate (n-C4:0) [periplasm] + Sodium [periplasm] -> Butyrate (n-C4:0) [cytosol] + Sodium [cytosol] | several | - | YP_006970533.1 | -
Benzaldehyde transport in via proton symport (periplasm) | H+ [periplasm] + Benzaldehyde [periplasm] -> H+ [cytosol] + Benzaldehyde [cytosol] | several | - | - | -
L-Cysteinylglycine (Cys-Gly) transport via ABC system (periplasm) | ATP [cytosol] + H2O [cytosol] + Cys-Gly [periplasm] -> ADP [cytosol] + Cys-Gly [cytosol] + H+ [cytosol] + Phosphate [cytosol] | several | - | (YP_006966422.1 and YP_006966423.1 and YP_006969733.1 and YP_006969863.1 and YP_006970413.1) or (YP_006966422.1 and YP_006966423.1 and YP_006969733.1 and YP_006970412.1 and YP_006970413.1) or (YP_006966423.1 and YP_006967700.1 and YP_006969733.1 and YP_006969863.1 and YP_006970413.1) | -
Choline transport via proton symport (periplasm) | Choline [periplasm] + H+ [periplasm] -> Choline [cytosol] + H+ [cytosol] | several | - | YP_006970572.1 or YP_006970596.1 | -
Citrate transport via succinate antiport (periplasm) | Succinate [cytosol] + Citrate [periplasm] -> Citrate [cytosol] + Succinate [periplasm] | several | - | YP_006969935.1 | -
Tartrate/succinate antiporter (periplasm) | Succinate [cytosol] + L-tartrate [periplasm] <-> L-tartrate [cytosol] + Succinate [periplasm] | several | - | YP_006969935.1 | -
CO2 transporter via diffusion (periplasm) | CO2 [periplasm] <-> CO2 [cytosol] | several | - | none (spontaneous) | -
D-carnitine outward transport (H+ antiport) | D-Carnitine [periplasm] + H+ [periplasm] <-> D-Carnitine [cytosol] + H+ [cytosol] | several | - | YP_006967516.1 | -
L-carnitine outward transport (H+ antiport) | L-Carnitine [periplasm] + H+ [periplasm] <-> L-Carnitine [cytosol] + H+ [cytosol] | several | - | YP_006967516.1 | -
Chromate transport via ABC system (periplasm) | ATP [cytosol] + H2O [cytosol] + Chromate [periplasm] -> ADP [cytosol] + H+ [cytosol] + Phosphate [cytosol] + Chromate [cytosol] | several | - | YP_006967330.1 and YP_006967331.1 and YP_006967332.1 and YP_006967333.1 | -
D-alanine transport in via proton symport (periplasm) | D-Alanine [periplasm] + H+ [periplasm] -> D-Alanine [cytosol] + H+ [cytosol] | several | - | - | -
Ethanol reversible transport via diffusion (periplasm) | Ethanol [periplasm] <-> Ethanol [cytosol] | several | - | none (spontaneous) | -
Fatty-acid--CoA ligase (isobutanoate transport via vectoral Co-A coupling) | ATP [cytosol] + CoA [cytosol] + H+ [periplasm] + Isobutyrate [periplasm] -> AMP [cytosol] + H+ [cytosol] + Diphosphate [cytosol] + Isobutyryl-CoA [cytosol] | several | - | - | -
Iron (II) transport via ABC system (GTP) (periplasm) | GTP [cytosol] + H2O [cytosol] + Fe2+ [periplasm] -> Fe2+ [cytosol] + GDP [cytosol] + H+ [cytosol] + Phosphate [cytosol] | several | - | YP_006970701.1 | -
Iron (III) transport via ABC system (GTP) (periplasm) | GTP [cytosol] + H2O [cytosol] + Fe3+ [periplasm] -> Fe3+ [cytosol] + GDP [cytosol] + H+ [cytosol] + Phosphate [cytosol] | several | - | YP_006970701.1 | -
Enterochelin transport2 via ABC system periplasm | ATP [cytosol] + Enterochelin [cytosol] + H2O [cytosol] -> ADP [cytosol] + H+ [cytosol] + Phosphate [cytosol] + Enterochelin [periplasm] | several | - | YP_006966321.1 | -
Sn-glycerol-3-phosphocholine transport via ABC system (periplasm) | ATP [cytosol] + H2O [cytosol] + Sn-Glycero-3-phosphocholine [periplasm] -> ADP [cytosol] + Sn-Glycero-3-phosphocholine [cytosol] + H+ [cytosol] + Phosphate [cytosol] | several | - | YP_006966796.1 and YP_006966797.1 and YP_006966798.1 and YP_006966799.1 | -
Sn-glycerol-3-phosphoethanolamine transport via ABC system (periplasm) | ATP [cytosol] + H2O [cytosol] + Sn-Glycero-3-phosphoethanolamine [periplasm] -> ADP [cytosol] + Sn-Glycero-3-phosphoethanolamine [cytosol] + H+ [cytosol] + Phosphate [cytosol] | several | - | YP_006966796.1 and YP_006966797.1 and YP_006966798.1 and YP_006966799.1 | -
Sn-glycerol-3-phosphoglycerol transport via ABC system (periplasm) | ATP [cytosol] + H2O [cytosol] + Glycerophosphoglycerol [periplasm] -> ADP [cytosol] + Glycerophosphoglycerol [cytosol] + H+ [cytosol] + Phosphate [cytosol] | several | - | YP_006966796.1 and YP_006966797.1 and YP_006966798.1 and YP_006966799.1 | -
Sn-glycerol-3-phosphoethanolamine transport via ABC system (periplasm) | ATP [cytosol] + H2O [cytosol] + Sn-Glycero-3-phospho-1-inositol [periplasm] -> ADP [cytosol] + Sn-Glycero-3-phospho-1-inositol [cytosol] + H+ [cytosol] + Phosphate [cytosol] | several | - | YP_006966796.1 and YP_006966797.1 and YP_006966798.1 and YP_006966799.1 | -
Sn-glycerol-3-phosphoserine transport via ABC system (periplasm) | ATP [cytosol] + H2O [cytosol] + Glycerophosphoserine [periplasm] -> ADP [cytosol] + Glycerophosphoserine [cytosol] + H+ [cytosol] + Phosphate [cytosol] | several | - | YP_006966796.1 and YP_006966797.1 and YP_006966798.1 and YP_006966799.1 | -
D-galacturonate transport via proton symport, reversible (periplasm) | D-Galacturonate [periplasm] + H+ [periplasm] <-> D-Galacturonate [cytosol] + H+ [cytosol] | several | - | YP_006970086.1 | -
D-gluconate transport via proton symport, reversible (periplasm) | D-Gluconate [periplasm] + H+ [periplasm] <-> D-Gluconate [cytosol] + H+ [cytosol] | several | - | - | -
D-glucose transport in via proton symport (periplasm) | D-Glucose [periplasm] + H+ [periplasm] -> D-Glucose [cytosol] + H+ [cytosol] | several | - | YP_006970818.1 | -
D-glucuronate transport via proton symport, reversible (periplasm) | D-Glucuronate [periplasm] + H+ [periplasm] <-> D-Glucuronate [cytosol] + H+ [cytosol] | several | - | YP_006970086.1 | -
L-glutamine transport via ABC system (periplasm) | ATP [cytosol] + H2O [cytosol] + L-Glutamine [periplasm] -> ADP [cytosol] + L-Glutamine [cytosol] + H+ [cytosol] + Phosphate [cytosol] | several | 3.6.3.21 | (YP_006966544.1 and YP_006968552.1) or (YP_006966857.1 and YP_006966858.1 and YP_006966859.1) | -
L-glutamate transport via ABC system (periplasm) | ATP [cytosol] + H2O [cytosol] + L-Glutamate [periplasm] -> ADP [cytosol] + L-Glutamate [cytosol] + H+ [cytosol] + Phosphate [cytosol] | several | 3.6.3.21 | (YP_006969132.1 and YP_006969133.1 and YP_006969909.1 and YP_006969910.1) or (YP_006969133.1 and YP_006969909.1 and YP_006969910.1 and YP_006969911.1) or (YP_006970010.1 and YP_006970011.1 and YP_006970012.1 and YP_006970013.1) | -
Na+/glutamate symport (periplasm) | L-Glutamate [periplasm] + Sodium [periplasm] -> L-Glutamate [cytosol] + Sodium [cytosol] | several | - | YP_006970180.1 | -
Sn-Glycerol 2-phosphate transport via ABC system (periplasm) | ATP [cytosol] + H2O [cytosol] + Glycerol 2-phosphate [periplasm] -> ADP [cytosol] + Glycerol 2-phosphate [cytosol] + H+ [cytosol] + Phosphate [cytosol] | several | - | YP_006966796.1 and YP_006966797.1 and YP_006966798.1 and YP_006966799.1 | -
Sn-Glycerol 3-phosphate transport via ABC system (periplasm) | ATP [cytosol] + H2O [cytosol] + Glycerol 3-phosphate [periplasm] -> ADP [cytosol] + Glycerol 3-phosphate [cytosol] + H+ [cytosol] + Phosphate [cytosol] | several | 3.6.3.20 | YP_006966796.1 and YP_006966797.1 and YP_006966798.1 and YP_006966799.1 | -
Glycolate transport via proton symport, reversible (periplasm) | Glycolate [periplasm] + H+ [periplasm] <-> Glycolate [cytosol] + H+ [cytosol] | several | - | YP_006968524.1 | -
Glycerol transport via channel (periplasm) | Glycerol [cytosol] <-> Glycerol [periplasm] | several | - | none (spontaneous) | -
Guanine transport in via proton symport (periplasm) | Guanine [periplasm] + H+ [periplasm] -> Guanine [cytosol] + H+ [cytosol] | several | - | - | -
H2O transport via diffusion (periplasm) | H2O [periplasm] <-> H2O [cytosol] | several | - | YP_006967444.1 (can also be spontaneous) | -
3-hydroxycinnamic acid transport via proton symport, reversible (periplasm) | 3-hydroxycinnamic acid [periplasm] + H+ [periplasm] <-> 3-hydroxycinnamic acid [cytosol] + H+ [cytosol] | several | - | YP_006967878.1 | -
Hexanoate transport via proton symport, reversible (periplasm) | H+ [periplasm] + Hexanoate (n-C6:0) [periplasm] <-> H+ [cytosol] + Hexanoate (n-C6:0) [cytosol] | several | - | YP_006970178.1 | -
L-histidine transport via ABC system (periplasm) | ATP [cytosol] + H2O [cytosol] + L-Histidine [periplasm] -> ADP [cytosol] + H+ [cytosol] + L-Histidine [cytosol] + Phosphate [cytosol] | several | 3.6.3.21 | (YP_006966544.1 and YP_006968552.1) or (YP_006970010.1 and YP_006970011.1 and YP_006970012.1 and YP_006970013.1) | -
L-homoserineserine efflux via proton symport | L-Homoserine [cytosol] + H+ [periplasm] -> H+ [cytosol] + L-Homoserine [periplasm] | several | - | YP_006968207.1 or YP_006969550.1 or YP_006970470.1 | -
L-isoleucine transport via ABC system (periplasm) | ATP [cytosol] + H2O [cytosol] + L-Isoleucine [periplasm] -> ADP [cytosol] + H+ [cytosol] + L-Isoleucine [cytosol] + Phosphate [cytosol] | several | - | (YP_006970010.1 and YP_006970011.1 and YP_006970012.1 and YP_006970013.1) or (YP_006966789.1 and YP_006966790.1 and YP_006966791.1 and YP_006966792.1 and YP_006966800.1) or (YP_006966789.1 and YP_006966790.1 and YP_006966792.1 and YP_006966800.1 and YP_006967559.1) or (YP_006967031.1 and YP_006967032.1 and YP_006967033.1 and YP_006967557.1 and YP_006969888.1) | -
KDO(2)-lipid IV A transport via ABC system (periplasm) | ATP [cytosol] + H2O [cytosol] + KDO(2)-lipid IV(A) [cytosol] -> ADP [cytosol] + H+ [cytosol] + Phosphate [cytosol] + KDO(2)-lipid IV(A) [periplasm] | several | - | YP_006967270.1 or YP_006970810.1 | -
L-leucine transport via ABC system (periplasm) | ATP [cytosol] + H2O [cytosol] + L-Leucine [periplasm] -> ADP [cytosol] + H+ [cytosol] + L-Leucine [cytosol] + Phosphate [cytosol] | several | - | (YP_006966789.1 and YP_006966790.1 and YP_006966791.1 and YP_006966792.1) or (YP_006970010.1 and YP_006970011.1 and YP_006970012.1 and YP_006970013.1) or (YP_006966789.1 and YP_006966790.1 and YP_006966791.1 and YP_006966792.1 and YP_006966793.1) or (YP_006966789.1 and YP_006966790.1 and YP_006966791.1 and YP_006966792.1 and YP_006966800.1) or (YP_006966789.1 and YP_006966790.1 and YP_006966791.1 and YP_006966792.1 and YP_006967561.1) or (YP_006966789.1 and YP_006966790.1 and YP_006966792.1 and YP_006966800.1 and YP_006967559.1) or (YP_006966789.1 and YP_006966790.1 and YP_006966792.1 and YP_006967559.1 and YP_006967561.1) or (YP_006967031.1 and YP_006967032.1 and YP_006967033.1 and YP_006967557.1 and YP_006969888.1) | -
Methanol reversible transport via diffusion (periplasm) | Methanol [periplasm] <-> Methanol [cytosol] | several | - | none (spontaneous) | -
L-methionine transport via ABC system (periplasm) | ATP [cytosol] + H2O [cytosol] + L-Methionine [periplasm] -> ADP [cytosol] + H+ [cytosol] + L-Methionine [cytosol] + Phosphate [cytosol] | several | - | (YP_006970279.1 and YP_006970280.1) or (YP_006970279.1 and YP_006970280.1 and YP_006970281.1) or (YP_006970010.1 and YP_006970011.1 and YP_006970012.1 and YP_006970013.1) | -
Methanesulfonate transport via ABC system (periplasm) | ATP [cytosol] + H2O [cytosol] + Methanesulfonate [periplasm] -> ADP [cytosol] + H+ [cytosol] + Methanesulfonate [cytosol] + Phosphate [cytosol] | several | - | (YP_006966251.1 and YP_006967201.1 and YP_006968434.1) or (YP_006966366.1 and YP_006968436.1 and YP_006968847.1) or (YP_006966366.1 and YP_006968436.1 and YP_006970243.1) or (YP_006966366.1 and YP_006968436.1 and YP_006970418.1) or (YP_006968343.1 and YP_006968368.1 and YP_006969363.1) or (YP_006968436.1 and YP_006970418.1 and YP_006970827.1) | -
Oxaloacetate transport via proton symport 2 H  periplasm | 2 H+ [periplasm] + Oxaloacetate [periplasm] -> 2 H+ [cytosol] + Oxaloacetate [cytosol] | several | - | YP_006968207.1 | -
Oxalate:Formate antiporter (periplasm) | Formate [cytosol] + Oxalate [periplasm] <-> Oxalate [cytosol] + Formate [periplasm] | several | - | - | -
Phosphatidate transport via ABC system (n-C12:0, periplasm) | ATP [cytosol] + H2O [cytosol] + 1,2-didodecanoyl-sn-glycerol 3-phosphate [cytosol] -> ADP [cytosol] + H+ [cytosol] + Phosphate [cytosol] + 1,2-didodecanoyl-sn-glycerol 3-phosphate [periplasm] | several | - | YP_006967270.1 or YP_006970810.1 | -
Phosphatidate transport via ABC system (n-C14:0, periplasm) | ATP [cytosol] + H2O [cytosol] + 1,2-ditetradecanoyl-sn-glycerol 3-phosphate [cytosol] -> ADP [cytosol] + H+ [cytosol] + Phosphate [cytosol] + 1,2-ditetradecanoyl-sn-glycerol 3-phosphate [periplasm] | several | - | YP_006967270.1 or YP_006970810.1 | -
Phosphatidate transport via ABC system (n-C14:1, periplasm) | ATP [cytosol] + H2O [cytosol] + 1,2-ditetradec-7-enoyl-sn-glycerol 3-phosphate [cytosol] -> ADP [cytosol] + H+ [cytosol] + Phosphate [cytosol] + 1,2-ditetradec-7-enoyl-sn-glycerol 3-phosphate [periplasm] | several | - | YP_006967270.1 or YP_006970810.1 | -
Phosphatidate transport via ABC system (n-C16:0, periplasm) | ATP [cytosol] + H2O [cytosol] + 1,2-dihexadecanoyl-sn-glycerol 3-phosphate [cytosol] -> ADP [cytosol] + H+ [cytosol] + Phosphate [cytosol] + 1,2-dihexadecanoyl-sn-glycerol 3-phosphate [periplasm] | several | - | YP_006967270.1 or YP_006970810.1 | -
Phosphatidate transport via ABC system (n-C16:1, periplasm) | ATP [cytosol] + H2O [cytosol] + 1,2-dihexadec-9-enoyl-sn-glycerol 3-phosphate [cytosol] -> ADP [cytosol] + H+ [cytosol] + Phosphate [cytosol] + 1,2-dihexadec-9-enoyl-sn-glycerol 3-phosphate [periplasm] | several | - | YP_006967270.1 or YP_006970810.1 | -
Phosphatidate transport via ABC system (n-C18:0, periplasm) | ATP [cytosol] + H2O [cytosol] + 1,2-dioctadecanoyl-sn-glycerol 3-phosphate [cytosol] -> ADP [cytosol] + H+ [cytosol] + Phosphate [cytosol] + 1,2-dioctadecanoyl-sn-glycerol 3-phosphate [periplasm] | several | - | YP_006967270.1 or YP_006970810.1 | -
Phosphatidate transport via ABC system (n-C18:1, periplasm) | ATP [cytosol] + H2O [cytosol] + 1,2-dioctadec-11-enoyl-sn-glycerol 3-phosphate [cytosol] -> ADP [cytosol] + H+ [cytosol] + Phosphate [cytosol] + 1,2-dioctadec-11-enoyl-sn-glycerol 3-phosphate [periplasm] | several | - | YP_006967270.1 or YP_006970810.1 | -
Phosphatidylethanolamine transport via ABC system (n-C12:0, periplasm) | ATP [cytosol] + H2O [cytosol] + Phosphatidylethanolamine (didodecanoyl, n-C12:0) [cytosol] -> ADP [cytosol] + H+ [cytosol] + Phosphate [cytosol] + Phosphatidylethanolamine (didodecanoyl, n-C12:0) [periplasm] | several | - | YP_006967270.1 or YP_006970810.1 | -
Phosphatidylethanolamine transport via ABC system (n-C14:0, periplasm) | ATP [cytosol] + H2O [cytosol] + Phosphatidylethanolamine (ditetradecanoyl, n-C14:0) [cytosol] -> ADP [cytosol] + H+ [cytosol] + Phosphate [cytosol] + Phosphatidylethanolamine (ditetradecanoyl, n-C14:0) [periplasm] | several | - | YP_006967270.1 or YP_006970810.1 | -
Phosphatidylethanolamine transport via ABC system (n-C14:1, periplasm) | ATP [cytosol] + H2O [cytosol] + Phosphatidylethanolamine (ditetradec-7-enoyl, n-C14:1) [cytosol] -> ADP [cytosol] + H+ [cytosol] + Phosphate [cytosol] + Phosphatidylethanolamine (ditetradec-7-enoyl, n-C14:1) [periplasm] | several | - | YP_006967270.1 or YP_006970810.1 | -
Phosphatidylethanolamine transport via ABC system (n-C16:0, periplasm) | ATP [cytosol] + H2O [cytosol] + Phosphatidylethanolamine (dihexadecanoyl, n-C16:0) [cytosol] -> ADP [cytosol] + H+ [cytosol] + Phosphate [cytosol] + Phosphatidylethanolamine (dihexadecanoyl, n-C16:0) [periplasm] | several | - | YP_006967270.1 or YP_006970810.1 | -
Phosphatidylethanolamine transport via ABC system (n-C16:1, periplasm) | ATP [cytosol] + H2O [cytosol] + Phosphatidylethanolamine (dihexadec-9enoyl, n-C16:1) [cytosol] -> ADP [cytosol] + H+ [cytosol] + Phosphate [cytosol] + Phosphatidylethanolamine (dihexadec-9enoyl, n-C16:1) [periplasm] | several | - | YP_006967270.1 or YP_006970810.1 | -
Phosphatidylethanolamine transport via ABC system (n-C18:0, periplasm) | ATP [cytosol] + H2O [cytosol] + Phosphatidylethanolamine (dioctadecanoyl, n-C18:0) [cytosol] -> ADP [cytosol] + H+ [cytosol] + Phosphate [cytosol] + Phosphatidylethanolamine (dioctadecanoyl, n-C18:0) [periplasm] | several | - | YP_006967270.1 or YP_006970810.1 | -
Phosphatidylethanolamine transport via ABC system (n-C18:1, periplasm) | ATP [cytosol] + H2O [cytosol] + Phosphatidylethanolamine (dioctadec-11-enoyl, n-C18:1) [cytosol] -> ADP [cytosol] + H+ [cytosol] + Phosphate [cytosol] + Phosphatidylethanolamine (dioctadec-11-enoyl, n-C18:1) [periplasm] | several | - | YP_006967270.1 or YP_006970810.1 | -
Phosphatidylglycerol transport via ABC system (n-C12:0, periplasm) | ATP [cytosol] + H2O [cytosol] + Phosphatidylglycerol (didodecanoyl, n-C12:0) [cytosol] -> ADP [cytosol] + H+ [cytosol] + Phosphate [cytosol] + Phosphatidylglycerol (didodecanoyl, n-C12:0) [periplasm] | several | - | YP_006967270.1 or YP_006970810.1 | -
Phosphatidylglycerol transport via ABC system (n-C14:0, periplasm) | ATP [cytosol] + H2O [cytosol] + Phosphatidylglycerol (ditetradecanoyl, n-C14:0) [cytosol] -> ADP [cytosol] + H+ [cytosol] + Phosphate [cytosol] + Phosphatidylglycerol (ditetradecanoyl, n-C14:0) [periplasm] | several | - | YP_006967270.1 or YP_006970810.1 | -
Phosphatidylglycerol transport via ABC system (n-C14:1, periplasm) | ATP [cytosol] + H2O [cytosol] + Phosphatidylglycerol (ditetradec-7-enoyl, n-C14:1) [cytosol] -> ADP [cytosol] + H+ [cytosol] + Phosphate [cytosol] + Phosphatidylglycerol (ditetradec-7-enoyl, n-C14:1) [periplasm] | several | - | YP_006967270.1 or YP_006970810.1 | -
Phosphatidylglycerol transport via ABC system (n-C16:0, periplasm) | ATP [cytosol] + H2O [cytosol] + Phosphatidylglycerol (dihexadecanoyl, n-C16:0) [cytosol] -> ADP [cytosol] + H+ [cytosol] + Phosphate [cytosol] + Phosphatidylglycerol (dihexadecanoyl, n-C16:0) [periplasm] | several | - | YP_006967270.1 or YP_006970810.1 | -
Phosphatidylglycerol transport via ABC system (n-C16:1, periplasm) | ATP [cytosol] + H2O [cytosol] + Phosphatidylglycerol (dihexadec-9-enoyl, n-C16:1) [cytosol] -> ADP [cytosol] + H+ [cytosol] + Phosphate [cytosol] + Phosphatidylglycerol (dihexadec-9-enoyl, n-C16:1) [periplasm] | several | - | YP_006967270.1 or YP_006970810.1 | -
Phosphatidylglycerol transport via ABC system (n-C18:0, periplasm) | ATP [cytosol] + H2O [cytosol] + Phosphatidylglycerol (dioctadecanoyl, n-C18:0) [cytosol] -> ADP [cytosol] + H+ [cytosol] + Phosphate [cytosol] + Phosphatidylglycerol (dioctadecanoyl, n-C18:0) [periplasm] | several | - | YP_006967270.1 or YP_006970810.1 | -
Phosphatidylglycerol transport via ABC system (n-C18:1, periplasm) | ATP [cytosol] + H2O [cytosol] + Phosphatidylglycerol (dioctadec-11-enoyl, n-C18:1) [cytosol] -> ADP [cytosol] + H+ [cytosol] + Phosphate [cytosol] + Phosphatidylglycerol (dioctadec-11-enoyl, n-C18:1) [periplasm] | several | - | YP_006967270.1 or YP_006970810.1 | -
Phosphatidylglycerophosphate transport via ABC system (n-C12:0, periplasm) | ATP [cytosol] + H2O [cytosol] + Phosphatidylglycerophosphate (didodecanoyl, n-C12:0) [cytosol] -> ADP [cytosol] + H+ [cytosol] + Phosphate [cytosol] + Phosphatidylglycerophosphate (didodecanoyl, n-C12:0) [periplasm] | several | - | YP_006967270.1 or YP_006970810.1 | -
Phosphatidylglycerophosphate transport via ABC system (n-C16:0, periplasm) | ATP [cytosol] + H2O [cytosol] + Phosphatidylglycerophosphate (dihexadecanoyl, n-C16:0) [cytosol] -> ADP [cytosol] + H+ [cytosol] + Phosphate [cytosol] + Phosphatidylglycerophosphate (dihexadecanoyl, n-C16:0) [periplasm] | several | - | YP_006967270.1 or YP_006970810.1 | -
Phosphatidylglycerophosphate transport via ABC system (n-C16:1, periplasm) | ATP [cytosol] + H2O [cytosol] + Phosphatidylglycerophosphate (dihexadec-9-enoyl, n-C16:1) [cytosol] -> ADP [cytosol] + H+ [cytosol] + Phosphate [cytosol] + Phosphatidylglycerophosphate (dihexadec-9-enoyl, n-C16:1) [periplasm] | several | - | YP_006967270.1 or YP_006970810.1 | -
Phosphatidylglycerophosphate transport via ABC system (n-C18:0, periplasm) | ATP [cytosol] + H2O [cytosol] + Phosphatidylglycerophosphate (dioctadecanoyl, n-C18:0) [cytosol] -> ADP [cytosol] + H+ [cytosol] + Phosphate [cytosol] + Phosphatidylglycerophosphate (dioctadecanoyl, n-C18:0) [periplasm] | several | - | YP_006967270.1 or YP_006970810.1 | -
Phosphatidylglycerophosphate transport via ABC system (n-C18:1, periplasm) | ATP [cytosol] + H2O [cytosol] + Phosphatidylglycerophosphate (dioctadec-11-enoyl, n-C18:1) [cytosol] -> ADP [cytosol] + H+ [cytosol] + Phosphate [cytosol] + Phosphatidylglycerophosphate (dioctadec-11-enoyl, n-C18:1) [periplasm] | several | - | YP_006967270.1 or YP_006970810.1 | -
Phosphate transport in via three Na+ symporter (periplasm) | 3 Sodium [periplasm] + Phosphate [periplasm] -> 3 Sodium [cytosol] + Phosphate [cytosol] | several | - | YP_006967117.1 | -
H+/Propionate symporter (periplasm) | H+ [periplasm] + Propionate (n-C3:0) [periplasm] -> H+ [cytosol] + Propionate (n-C3:0) [cytosol] | several | - | YP_006970533.1 | -
Na+/Propionate symporter (periplasm) | Sodium [periplasm] + Propionate (n-C3:0) [periplasm] -> Sodium [cytosol] + Propionate (n-C3:0) [cytosol] | several | - | YP_006970533.1 | -
L-proline transport via ABC system (periplasm) | ATP [cytosol] + H2O [cytosol] + L-Proline [periplasm] -> ADP [cytosol] + H+ [cytosol] + Phosphate [cytosol] + L-Proline [cytosol] | several | - | (YP_006969625.1 and YP_006970655.1) or (YP_006970010.1 and YP_006970011.1 and YP_006970012.1 and YP_006970013.1) | -
L-proline reversible transport via proton symport (periplasm) | H+ [periplasm] + L-Proline [periplasm] <-> H+ [cytosol] + L-Proline [cytosol] | several | - | YP_006967516.1 | -
L-Prolinylglycine (Pro-Gly) transport via ABC system (periplasm) | ATP [cytosol] + H2O [cytosol] + L-Prolinylglycine [periplasm] -> ADP [cytosol] + H+ [cytosol] + Phosphate [cytosol] + L-Prolinylglycine [cytosol] | several | - | (YP_006966422.1 and YP_006966423.1 and YP_006969733.1 and YP_006969863.1 and YP_006970413.1) or (YP_006966422.1 and YP_006966423.1 and YP_006969733.1 and YP_006970412.1 and YP_006970413.1) or (YP_006966423.1 and YP_006967700.1 and YP_006969733.1 and YP_006969863.1 and YP_006970413.1) | -
Putrescine transport via ABC system (periplasm) | ATP [cytosol] + H2O [cytosol] + Putrescine [periplasm] -> ADP [cytosol] + H+ [cytosol] + Phosphate [cytosol] + Putrescine [cytosol] | several | 3.6.3.31 | YP_006966598.1 or (YP_006967294.1 and YP_006967295.1 and YP_006967296.1 and YP_006967297.1) or (YP_006967294.1 and YP_006967295.1 and YP_006967296.1 and YP_006967710.1) or (YP_006967518.1 and YP_006967826.1 and YP_006967827.1 and YP_006967829.1) | -
Pyruvate reversible transport via proton symport (periplasm) | H+ [periplasm] + Pyruvate [periplasm] <-> H+ [cytosol] + Pyruvate [cytosol] | several | - | YP_006970533.1 | -
Pyruvate transport via sodium symport | Sodium [periplasm] + Pyruvate [periplasm] -> Sodium [cytosol] + Pyruvate [cytosol] | several | - | YP_006970533.1 | -
D-ribose transport via ABC system (periplasm) | ATP [cytosol] + H2O [cytosol] + D-Ribose [periplasm] -> ADP [cytosol] + H+ [cytosol] + Phosphate [cytosol] + D-Ribose [cytosol] | several | 3.6.3.17 | YP_006966613.1 | -
Salmochelin S4 transport via ABC system periplasm | ATP [cytosol] + H2O [cytosol] + Salmochelin-S4 [cytosol] -> ADP [cytosol] + H+ [cytosol] + Phosphate [cytosol] + Salmochelin-S4 [periplasm] | several | - | YP_006966321.1 | -
Shikimate transport in via proton symport (periplasm) | H+ [periplasm] + Shikimate [periplasm] -> H+ [cytosol] + Shikimate [cytosol] | several | - | YP_006969256.1 | -
Sulfite transport via ABC system (periplasm) | ATP [cytosol] + H2O [cytosol] + Sulfite [periplasm] -> ADP [cytosol] + H+ [cytosol] + Phosphate [cytosol] + Sulfite [cytosol] | several | - | YP_006967330.1 and YP_006967331.1 and YP_006967332.1 and YP_006967333.1 | -
Taurine transport via ABC system (periplasm) | ATP [cytosol] + H2O [cytosol] + Taurine [periplasm] -> ADP [cytosol] + H+ [cytosol] + Phosphate [cytosol] + Taurine [cytosol] | several | 3.6.3.36 | (YP_006966250.1 and YP_006969363.1 and YP_006969364.1) or (YP_006966251.1 and YP_006967201.1 and YP_006968434.1) or (YP_006968343.1 and YP_006968368.1 and YP_006969363.1) or (YP_006968368.1 and YP_006969363.1 and YP_006969364.1) or (YP_006968368.1 and YP_006969364.1 and YP_006970143.1) | -
Uracil transport in via proton symport (periplasm) | H+ [periplasm] + Uracil [periplasm] -> H+ [cytosol] + Uracil [cytosol] | several | - | YP_006968068.1 | -
L-valine transport via ABC system (periplasm) | ATP [cytosol] + H2O [cytosol] + L-Valine [periplasm] -> ADP [cytosol] + H+ [cytosol] + Phosphate [cytosol] + L-Valine [cytosol] | several | - | (YP_006970010.1 and YP_006970011.1 and YP_006970012.1 and YP_006970013.1) or (YP_006966789.1 and YP_006966790.1 and YP_006966791.1 and YP_006966792.1 and YP_006966800.1) or (YP_006966789.1 and YP_006966790.1 and YP_006966792.1 and YP_006966800.1 and YP_006967559.1) or (YP_006967031.1 and YP_006967032.1 and YP_006967033.1 and YP_006967557.1 and YP_006969888.1) | -
Vanillateproton symport transport | H+ [periplasm] + Vanillate [periplasm] <-> H+ [cytosol] + Vanillate [cytosol] | several | - | - | -
L-xylulose transport in via proton symport (periplasm) | H+ [periplasm] + L-Xylulose [periplasm] -> H+ [cytosol] + L-Xylulose [cytosol] | several | - | YP_006966554.1 and YP_006968009.1 and YP_006968010.1 | -
L-arabinose transport via proton symport (periplasm) | L-Arabinose [periplasm] + H+ [periplasm] <-> L-Arabinose [cytosol] + H+ [cytosol] | several | - | - | -
L-arabinose transport via proton antiport (periplasm) | L-Arabinose [cytosol] + H+ [periplasm] -> H+ [cytosol] + L-Arabinose [periplasm] | several | - | YP_006967357.1 | -
L-arginine transport via ABC system (periplasm) | ATP [cytosol] + H2O [cytosol] + L-Arginine [periplasm] -> ADP [cytosol] + L-Arginine [cytosol] + H+ [cytosol] + Phosphate [cytosol] | several | 3.6.3.21 | (YP_006966544.1 and YP_006968552.1) or (YP_006970010.1 and YP_006970011.1 and YP_006970012.1 and YP_006970013.1) | -
L-arginine transport out via proton antiport (cytoplasm to periplasm) | L-Arginine [cytosol] + H+ [periplasm] -> H+ [cytosol] + L-Arginine [periplasm] | several | - | YP_006969228.1 | -
L-cysteine export via ABC system (cytoplasm to periplasm) | ATP [cytosol] + L-Cysteine [cytosol] + H2O [cytosol] -> ADP [cytosol] + H+ [cytosol] + Phosphate [cytosol] + L-Cysteine [periplasm] | several | 3.6.3.21 | (YP_006968329.1 and YP_006969963.1) or (YP_006969963.1 and YP_006969964.1) | -
L-cysteine uptake via ABC system (periplasm) | ATP [cytosol] + H2O [cytosol] + L-Cysteine [periplasm] -> ADP [cytosol] + L-Cysteine [cytosol] + H+ [cytosol] + Phosphate [cytosol] | several | 3.6.3.21 | YP_006966407.1 and YP_006966680.1 and YP_006966682.1 | -
L-cysteine export via facilitated transport | L-Cysteine [cytosol] -> L-Cysteine [periplasm] | several | - | YP_006967727.1 or YP_006969391.1 or YP_006969546.1 or YP_006969562.1 or YP_006970187.1 | -
D-arabinose transport via proton symport (periplasm) | H+ [periplasm] + D Arabinose [periplasm] -> H+ [cytosol] + D Arabinose [cytosol] | several | - | YP_006970708.1 | -
D-arabinose transport via proton antiport (periplasm) | H+ [periplasm] + D Arabinose [cytosol] -> H+ [cytosol] + D Arabinose [periplasm] | several | - | YP_006968925.1 | -
Glutathione export via ABC system (cytoplasm to periplasm) | ATP [cytosol] + Reduced glutathione [cytosol] + H2O [cytosol] -> ADP [cytosol] + H+ [cytosol] + Phosphate [cytosol] + Reduced glutathione [periplasm] | several | - | (YP_006968329.1 and YP_006969963.1) or (YP_006969963.1 and YP_006969964.1) | -
Reduced glutathione via ABC system (periplasm) | ATP [cytosol] + H2O [cytosol] + Reduced glutathione [periplasm] -> ADP [cytosol] + Reduced glutathione [cytosol] + H+ [cytosol] + Phosphate [cytosol] | several | - | YP_006970732.1 and YP_006970733.1 and YP_006970734.1 and YP_006970735.1 | -
Indole transport via proton symport, irreversible (periplasm) | H+ [cytosol] + Indole [cytosol] -> H+ [periplasm] + Indole [periplasm] | several | - | YP_006966430.1 or (YP_006966430.1 and YP_006966431.1) or (YP_006966430.1 and YP_006966431.1 and YP_006969996.1) or (YP_006966430.1 and YP_006967229.1 and YP_006969996.1) | -
Indole transport via proton symport, reversible (periplasm) | H+ [periplasm] + Indole [periplasm] <-> H+ [cytosol] + Indole [cytosol] | several | - | - | -
Lactose transport via proton aniport (periplasm) | Lactose [cytosol] + H+ [periplasm] -> H+ [cytosol] + Lactose [periplasm] | several | - | YP_006967357.1 | -
Lactose transport via proton symport (periplasm) | H+ [periplasm] + Lactose [periplasm] <-> H+ [cytosol] + Lactose [cytosol] | several | - | - | -
L-lysine transport via ABC system (periplasm) | ATP [cytosol] + H2O [cytosol] + L-Lysine [periplasm] -> ADP [cytosol] + H+ [cytosol] + L-Lysine [cytosol] + Phosphate [cytosol] | several | 3.6.3.21 | YP_006966544.1 and YP_006968552.1 | -
L-lysine transport out via proton antiport (cytoplasm to periplasm) | L-Lysine [cytosol] + H+ [periplasm] -> H+ [cytosol] + L-Lysine [periplasm] | several | - | YP_006969228.1 or YP_006969523.1 | -
L-lysine transport in via proton symport (periplasm) | H+ [periplasm] + L-Lysine [periplasm] -> H+ [cytosol] + L-Lysine [cytosol] | several | - | YP_006967002.1 | -
Melibiose transport in via symport (periplasm) | H+ [periplasm] + Melibiose [periplasm] -> H+ [cytosol] + Melibiose [cytosol] | several | - | - | -
Melibiose transport in via antiport (periplasm) | Melibiose [cytosol] + H+ [periplasm] -> H+ [cytosol] + Melibiose [periplasm] | several | - | YP_006967357.1 | -
Spermidine transport via ABC system (periplasm) | ATP [cytosol] + H2O [cytosol] + Spermidine [periplasm] -> ADP [cytosol] + H+ [cytosol] + Phosphate [cytosol] + Spermidine [cytosol] | several | 3.6.3.31 | YP_006967518.1 and YP_006967826.1 and YP_006967827.1 and YP_006967829.1 | -
Spermidine transport out via proton antiport (periplasm) | Spermidine [cytosol] + H+ [periplasm] -> H+ [cytosol] + Spermidine [periplasm] | several | - | YP_006970534.1 or (YP_006968317.1 and YP_006970534.1) | -
L-threonine transport via ABC system (periplasm) | ATP [cytosol] + H2O [cytosol] + L-Threonine [periplasm] -> ADP [cytosol] + H+ [cytosol] + Phosphate [cytosol] + L-Threonine [cytosol] | several | - | (YP_006966789.1 and YP_006966790.1 and YP_006966791.1 and YP_006966792.1 and YP_006966800.1) or (YP_006966789.1 and YP_006966790.1 and YP_006966792.1 and YP_006966800.1 and YP_006967559.1) | -
L-threonine efflux transport via proton antiport (periplasm) | L-Threonine [cytosol] + H+ [periplasm] -> H+ [cytosol] + L-Threonine [periplasm] | several | - | YP_006968207.1 | -